N-acetylmuramate degradation in Lacibacter sediminis

Class: Amino-sugar metabolism. Proteins placed by automatic annotation (unreviewed entries).

Member: N-acetylmuramic acid 6-phosphate etherase (EC 4.2.1.126). Genes: murQ (H4075_11905, A0A7G5XBE8)
  N-acetyl-D-muramate 6-phosphate + H2O = N-acetyl-D-glucosamine 6-phosphate + (R)-lactate [RHEA:26410]
